Organism: Sus scrofa

Inferred computationally, by protein orthology, from the curated human pathway; names of forms and residue numbers follow that pathway's proteins.

Steps, following the curated links (steps without a link are placed after those that make their inputs):

Step 1. TNFAIP3 (A20) deubiquitinates K63polyUb-RIPK1
Inputs: TNFAIP3:K63polyUb-RIPK1 + H2O
Outputs: K63polyUb + TNFAIP3:RIPK1
Compartment: cytosol
Catalyst: TNFAIP3:K63polyUb-RIPK1, K63-linked deubiquitinase activity (active unit: TNFAIP3)
Where:
  TNFAIP3:K63polyUb-RIPK1 = complex of K63polyUb-RIPK1, TNFAIP3
  K63polyUb-RIPK1: with ubiquitinylated lysine at 377
  TNFAIP3:RIPK1 = complex of RIPK1, TNFAIP3
PMID: 15258597
Leads to: step 2

Step 2. TNFAIP3 (A20) ubiquitinates RIPK1
Inputs: K48polyUb + TNFAIP3:RIPK1
Outputs: TNFAIP3:K48polyUb-RIPK1
Compartment: cytosol
Catalyst: TNFAIP3:RIPK1, ubiquitin protein ligase activity (EC 2.3.2.-)
Where:
  TNFAIP3:K48polyUb-RIPK1 = complex of K48polyUb-RIPK1, TNFAIP3
  K48polyUb-RIPK1: with ubiquitinylated lysine
PMID: 15258597

Step 3. ZRANB1 binds APC
Inputs: K63polyUb-APC + ZRANB1
Outputs: ZRANB1:K63polyUb-APC
Compartment: cytosol
Where:
  K63polyUb-APC: with ubiquitinylated lysine
  ZRANB1:K63polyUb-APC = complex of K63polyUb-APC, ZRANB1
PMID: 18281465

Step 4. OTUD3 deubiquitinates PTEN
Inputs: K48polyUb-PTEN
Outputs: PTEN
Compartment: cytosol
Catalyst: OTUD3, cysteine-type deubiquitinase activity (EC 3.4.19.12)
Where:
  K48polyUb-PTEN: with ubiquitinylated lysine
PMID: 26280536

Step 5. OTUB1,(OTUB2) binds TP53, UBE2D1, ESR1
Inputs: OTUB1,(OTUB2) + UBE2D1,ESR1
Outputs: OTUB1,(OTUB2):UBE2D1,ESR1
Compartment: nucleoplasm
Where:
  OTUB1,(OTUB2) = any of OTUB1, OTUB2
  UBE2D1,ESR1 = any of UBE2D1, ESR1
  OTUB1,(OTUB2):UBE2D1,ESR1 = complex of OTUB1,(OTUB2), UBE2D1,ESR1
PMID: 19383985, 24920999

Step 6. TNFAIP3 in OTUD7B:TNFAIP3:ZRANB1 deubiquitinates K63polyUb-TRAF6
Inputs: H2O + OTUD7B,TNFAIP3,ZRANB1:K63polyUb-TRAF6
Outputs: OTUD7B,TNFAIP3,ZRANB1:TRAF6 + K63polyUb
Compartment: cytosol
Catalyst: OTUD7B,TNFAIP3,ZRANB1:K63polyUb-TRAF6, K63-linked deubiquitinase activity (active unit: TNFAIP3)
Where:
  OTUD7B,TNFAIP3,ZRANB1:K63polyUb-TRAF6 = complex of OTUD7B,TNFAIP3,ZRANB1, K63polyUb-TRAF6
  OTUD7B,TNFAIP3,ZRANB1 = any of OTUD7B, TNFAIP3, ZRANB1
  K63polyUb-TRAF6: with ubiquitinylated lysine at 124
  OTUD7B,TNFAIP3,ZRANB1:TRAF6 = complex of TRAF6, OTUD7B,TNFAIP3,ZRANB1
PMID: 19643665, 15334086

Step 7. OTUD7B,TNFAIP3 deubiquitinate TRAF6
Inputs: H2O + OTUD7B,TNFAIP3,ZRANB1:K48polyUb-TRAF6
Outputs: OTUD7B,TNFAIP3,ZRANB1:TRAF6 + K48polyUb
Compartment: cytosol
Catalyst: OTUD7B,TNFAIP3,ZRANB1:K48polyUb-TRAF6, K48-linked deubiquitinase activity (active unit: OTUD7B)
Where:
  OTUD7B,TNFAIP3,ZRANB1:K48polyUb-TRAF6 = complex of OTUD7B,TNFAIP3,ZRANB1, K48polyUb-TRAF6
  K48polyUb-TRAF6: with ubiquitinylated lysine
PMID: 19643665, 15334086, 11463333

Step 8. TNIPs bind TNFAIP3 (A20)
Inputs: TNIPs + TNFAIP3
Outputs: TNFAIP3:TNIPs
Compartment: cytosol
Where:
  TNIPs = any of TNIP1, TNIP2, TNIP3
  TNFAIP3:TNIPs = complex of TNIPs, TNFAIP3
PMID: 19464428, 10385526

Step 9. YOD1 binds VCP
Inputs: VCP + YOD1
Outputs: YOD1:VCP
Compartment: cytosol
Where:
  YOD1:VCP = complex of VCP, YOD1
PMID: 24610782, 19818707

Step 10. CDK1 phosphorylates VCPIP1
Inputs: ATP + VCPIP1
Outputs: ADP + phospho-VCPIP1
Compartment: endoplasmic reticulum lumen
Catalyst: CDK1 [endoplasmic reticulum membrane], protein serine/threonine kinase activity (EC 2.7.11.-)
Where:
  phospho-VCPIP1: with O-phospho-L-serine at 131
PMID: 25904330, 23827681, 24163436, 15037600

Step 11. OTUB1, (OTUB2) binds RNF128, TRAF3, TRAF6, RHOA
Inputs: OTUB1,(OTUB2) + RNF128,TRAF3,TRAF6,RHOA,TP53
Outputs: OTUB1,(OTUB2):RNF128,TRAF3,TRAF6,RHOA,TP53
Compartment: cytosol
Where:
  RNF128,TRAF3,TRAF6,RHOA,TP53 = any of RNF128, TRAF3, TRAF6, RHOA, TP53
  OTUB1,(OTUB2):RNF128,TRAF3,TRAF6,RHOA,TP53 = complex of OTUB1,(OTUB2), RNF128,TRAF3,TRAF6,RHOA,TP53
PMID: 22124327, 14661020, 20553488, 24920999, 19996094

Step 12. OTUD7A hydrolyses K11diUb
Inputs: K11-Ub
Outputs: 2 ubiquitin
Compartment: cytosol
Catalyst: OTUD7A, cysteine-type deubiquitinase activity (EC 3.4.19.12)
Where:
  K11-Ub = any of Ub-11-RPS27A(1-76), Ub-11-UBA52(1-76), Ub-11-UBB(1-76) (UBC)
  Ub-11-RPS27A(1-76): with ubiquitinylated lysine at 11
  Ub-11-UBA52(1-76): with ubiquitinylated lysine at 11
  Ub-11-UBB(1-76) (UBC): with ubiquitinylated lysine at 11
  ubiquitin = any of RPS27A(1-76), UBA52(1-76), UBC(1-76)
PMID: 23827681

Genes (27): APC, CDK1, ESR1, OTUB1, OTUB2, OTUD3, OTUD7A, OTUD7B, PTEN, RHOA, RIPK1, RNF128, RPS27A, TNFAIP3, TNIP1, TNIP2, TNIP3, TP53, TRAF3, TRAF6, UBA52, UBC, UBE2D1, VCP, VCPIP1, YOD1, ZRANB1

Name of the pathway: Ovarian tumor domain proteases
Reactome R-SSC-5689896

Parent pathway: Deubiquitination

PMID: 18164316, 17961127, 23827681, 22157957, 19211026, 18270205, 19626045, 18954305, 20725033, 15258597, 20622874